# Cellular respiration > oxidative phosphorylation > ATP synthase complex > assembly > chaperone (ATP12)

Organism: Erigeron canadensis
Source: MapMan bin assignment (PLAZA 5.0)

Genes assigned to this bin (1):
- ECA246G3787

Identifier: 2.4.6.3.3
Parent bin: Cellular respiration > oxidative phosphorylation > ATP synthase complex > assembly
